A KEGG organism pathway
Organism: Varanus komodoensis (Komodo dragon) (Eukaryotes > Animals > Reptiles > Squamata)
The steps and any description are KEGG's general ones. This genome's genes are matched to them by orthology.

## Interactions and regulation (reference wiring, genes placed by orthology)
* Key: -> activation, -| inhibition, => induced expression, =| repressed expression, --- binding, -+- dissociation, ..> indirect effect, -/- lost interaction, ... state change.
* Calcium cation -> CALM2 group (CALM2, CALM3, CALM1, CALML4, CALML6, 123022879 [CALM], 123032544 [CALM])
* CALM2 group -> MYLK4 group (MYLK4, MYLK3, MYLK, MYLK2)
* MYLK4 group -> MYL9/123019230 [MYL6]/123019233 [MYL6] (phosphorylation)
* AGT -> AGTR1
* AGTR1 -> GNA11/123031584 [GNAQ]; GNA12/GNA13
* GNA11/123031584 [GNAQ] -> PLA2G12B group (PLA2G12B, PLA2G12A, PLA2G10, PLA2G1B, PLA2G4F, PLA2G4A, PLA2G4C, 123025419 [PLA2G], 123030949 [PLA2G], 123032793 [PLA2G], 123034721 [PLA2G], 123034725 [PLA2G], 123034728 [PLA2G], 123026284 [PLA2G4], 123026285 [PLA2G4], 123026286 [PLA2G4], 123026289 [PLA2G4], 123026290 [PLA2G4], 123026292 [PLA2G4], 123026293 [PLA2G4], 123026366 [PLA2G4], 123026807 [PLA2G4], 123026808 [PLA2G4], 123030607 [PLA2G4]); PLCB2 group (PLCB2, PLCB3, PLCB4, PLCB1)
* PLA2G12B group -> Arachidonate
* PLCB2 group -> D-myo-Inositol 1,4,5-trisphosphate; Diacylglycerol
* D-myo-Inositol 1,4,5-trisphosphate -> ITPR1/ITPR2/ITPR3
* Diacylglycerol -> PRKCA group (PRKCA, PRKCB, PRKCG, PRKCD, PRKCE, PRKCH, PRKCQ)
* PRKCA group -> ARAF/BRAF/RAF1
* ARAF/BRAF/RAF1 -> MAP2K1/MAP2K2 (phosphorylation)
* MAP2K1/MAP2K2 -> MAPK1/MAPK3 (phosphorylation)
* MAPK1/MAPK3 -> CALD1 (phosphorylation)
* GNA12/GNA13 -> AVPR1A/AVPR1B; ARHGEF12/ARHGEF1/ARHGEF11
* AVPR1A/AVPR1B -> GNA11/123031584 [GNAQ]
* ARHGEF12/ARHGEF1/ARHGEF11 -> RHOA/123024042 [RHOA]
* RHOA/123024042 [RHOA] -> ROCK1/ROCK2
* ROCK1/ROCK2 -| PPP1CA group (PPP1CA, PPP1CB, PPP1CC, PPP1R12A, PPP1R12C, 123022913 [PPP1C], 123032013 [PPP1R12B])
* PPP1CA group -| MYL9/123019230 [MYL6]/123019233 [MYL6] (dephosphorylation)
* L-Noradrenaline -> ADRA1A/ADRA1D
* ADRA1A/ADRA1D -> GNA11/123031584 [GNAQ]; GNA12/GNA13
* 20-HETE -| KCNMA1 group (KCNMA1, KCNU1, KCNMB2, KCNMB4, 123035807 [KCNMB1])
* the complex of MYL9/123019230 [MYL6]/123019233 [MYL6] + MYH11 group (MYH11, MYH9, MYH10, 123032104 [MYH9s]) --- ACTA2/ACTG2
* EDN1/EDN2 -> EDNRA
* EDNRA -> GNA11/123031584 [GNAQ]; GNA12/GNA13
* 123022558 [AVP] -> AVPR1A/AVPR1B
* Adenosine -> ADORA2A/ADORA2B/123026060 [ADORA2A]
* ADORA2A/ADORA2B/123026060 [ADORA2A] -> GNAS
* GNAS -> ADCY1 group (ADCY1, ADCY2, ADCY4, ADCY5, ADCY6, ADCY7, ADCY8, ADCY9)
* ADCY1 group -> 3',5'-Cyclic AMP
* 3',5'-Cyclic AMP -> PRKACB/PRKACA
* PRKACB/PRKACA -> KCNMA1 group
* PRKACB/PRKACA -| MYLK4 group; ITPR1/ITPR2/ITPR3
* PPP1R14A -| PPP1CA group
* CALCA -> CALCRL group (CALCRL, RAMP2, RAMP3, 123031906 [RAMP1])
* CALCRL group -> GNAS
* ADM -> CALCRL group
* Prostaglandin I2 -> PTGIR
* PTGIR -> GNAS
* 14,15-EET/11,12-EET/8,9-EET -> KCNMA1 group
* the complex of MYH11 group + MYL9/123019230 [MYL6]/123019233 [MYL6] -+- ACTA2/ACTG2
* 123031064 [NPPA]/123031065 [NPPA]/123031087 [NPPA] -> NPR1
* NPR1 -> 3',5'-Cyclic GMP
* 3',5'-Cyclic GMP -> PRKG1
* PRKG1 -> KCNMA1 group; PPP1CA group
* PRKG1 -> IRAG1 (phosphorylation)
* IRAG1 -| ITPR1/ITPR2/ITPR3
* Nitric oxide -> GUCY1A1 group (GUCY1A1, GUCY1A2, GUCY1B1, 123024697 [GUCY1B], 123030351 [GUCY1B])
* GUCY1A1 group -> 3',5'-Cyclic GMP

## Genes
* ADRA1A (123027183): alpha-1A adrenergic receptor [K04135]
* ADRA1D (123022992): alpha-1D adrenergic receptor [K04137]
* AGT (123018523): angiotensinogen [K09821]
* AGTR1 (123024734): type-1 angiotensin II receptor [K04166]
* EDN1 (123036487): endothelin-1 [K16366]
* EDN2 (123026035): endothelin-2 [K16367]
* EDNRA (123023773): endothelin-1 receptor [K04197]
* 123022558: vasotocin-neurophysin VT-like [K05242]
* AVPR1A (123019828): vasopressin V1a receptor [K04226]
* AVPR1B (123034223): vasopressin V1b receptor [K04227]
* 123031584: guanine nucleotide-binding protein G(q) subunit alpha [K04634]
* GNA11 (123035340): guanine nucleotide-binding protein subunit alpha-11 [K04635]
* PLA2G12B (123018447): group XIIB secretory phospholipase A2-like protein isoform X1 [K01047; EC 3.1.1.4]
* PLA2G12A (123023193): group XIIA secretory phospholipase A2 isoform X1 [K01047; EC 3.1.1.4]
* PLA2G10 (123025134): group 10 secretory phospholipase A2 [K01047; EC 3.1.1.4]
* 123025419: phospholipase A2, minor isoenzyme-like isoform X1 [K01047; EC 3.1.1.4]
* PLA2G1B (123030419): phospholipase A2 [K01047; EC 3.1.1.4]
* 123030949: phospholipase A2 homolog otoconin-22-like [K01047; EC 3.1.1.4]
* 123032793: acidic phospholipase A2 HTe-like isoform X1 [K01047; EC 3.1.1.4]
* 123034721: basic phospholipase A2 sphenotoxin subunit B-like [K01047; EC 3.1.1.4]
* 123034725: basic phospholipase A2 Cdr-13-like isoform X1 [K01047; EC 3.1.1.4]
* 123034728: basic phospholipase A2 Ceg-N6-like isoform X1 [K01047; EC 3.1.1.4]
* 123026284: cytosolic phospholipase A2 epsilon-like [K16342; EC 3.1.1.4]
* 123026285: cytosolic phospholipase A2 epsilon-like [K16342; EC 3.1.1.4]
* 123026286: cytosolic phospholipase A2 epsilon-like [K16342; EC 3.1.1.4]
* 123026289: cytosolic phospholipase A2 epsilon-like [K16342; EC 3.1.1.4]
* 123026290: cytosolic phospholipase A2 epsilon-like [K16342; EC 3.1.1.4]
* 123026292: cytosolic phospholipase A2 beta-like [K16342; EC 3.1.1.4]
* 123026293: cytosolic phospholipase A2 beta-like [K16342; EC 3.1.1.4]
* 123026366: cytosolic phospholipase A2 epsilon-like [K16342; EC 3.1.1.4]
* PLA2G4F (123026805): cytosolic phospholipase A2 zeta [K16342; EC 3.1.1.4]
* 123026807: cytosolic phospholipase A2 epsilon-like isoform X1 [K16342; EC 3.1.1.4]
* 123026808: cytosolic phospholipase A2 delta-like isoform X1 [K16342; EC 3.1.1.4]
* PLA2G4A (123027870): cytosolic phospholipase A2 [K16342; EC 3.1.1.4]
* 123030607: cytosolic phospholipase A2 gamma-like [K16342; EC 3.1.1.4]
* PLA2G4C (123030608): cytosolic phospholipase A2 gamma isoform X1 [K16342; EC 3.1.1.4]
* KCNMA1 (123018319): calcium-activated potassium channel subunit alpha-1 isoform X1 [K04936]
* KCNU1 (123027043): potassium channel subfamily U member 1 [K05274]
* 123035807: putative calcium-activated potassium channel subunit beta [K04937]
* KCNMB2 (123025658): calcium-activated potassium channel subunit beta-2 isoform X1 [K04938]
* KCNMB4 (123033331): calcium-activated potassium channel subunit beta-4 [K04941]
* CACNA1C (123016508): voltage-dependent L-type calcium channel subunit alpha-1C isoform X1 [K04850]
* CACNA1D (123034083): voltage-dependent L-type calcium channel subunit alpha-1D [K04851]
* CACNA1F (123029960): voltage-dependent L-type calcium channel subunit alpha-1F [K04853]
* CACNA1S (123024268): voltage-dependent L-type calcium channel subunit alpha-1S [K04857]
* CALM2 (123022686): calmodulin-2 [K02183]
* 123022879: calmodulin-A-like [K02183]
* CALM3 (123026182): calmodulin-3 [K02183]
* CALM1 (123026547): calmodulin-1 [K02183]
* CALML4 (123030709): calmodulin-like protein 4 [K02183]
* CALML6 (123030956): calmodulin-like protein 6 [K02183]
* 123032544: calmodulin-1 [K02183]
* MYLK4 (123020628): myosin light chain kinase family member 4 [K00907; EC 2.7.11.18]
* MYLK3 (123022348): myosin light chain kinase 3 isoform X1 [K00907; EC 2.7.11.18]
* MYLK (123027308): myosin light chain kinase, smooth muscle isoform X1 [K00907; EC 2.7.11.18]
* MYLK2 (123036113): myosin light chain kinase 2, skeletal/cardiac muscle [K00907; EC 2.7.11.18]
* 123019230: myosin light polypeptide 6-like [K12751]
* 123019233: myosin light polypeptide 6 isoform X1 [K12751]
* MYL9 (123031968): myosin regulatory light polypeptide 9 [K12755]
* MYH11 (123025059): myosin-11 isoform X1 [K10352]
* MYH9 (123028915): myosin-9 [K10352]
* 123032104: myosin-10-like isoform X1 [K10352]
* MYH10 (123035475): myosin-10 isoform X1 [K10352]
* PLCB2 (123026780): 1-phosphatidylinositol 4,5-bisphosphate phosphodiesterase beta-2 isoform X1 [K05858; EC 3.1.4.11]
* PLCB3 (123032550): 1-phosphatidylinositol 4,5-bisphosphate phosphodiesterase beta-3 [K05858; EC 3.1.4.11]
* PLCB4 (123035714): 1-phosphatidylinositol 4,5-bisphosphate phosphodiesterase beta-4 [K05858; EC 3.1.4.11]
* PLCB1 (123035715): 1-phosphatidylinositol 4,5-bisphosphate phosphodiesterase beta-1 isoform X1 [K05858; EC 3.1.4.11]
* ITPR1 (123034368): inositol 1,4,5-trisphosphate receptor type 1 [K04958]
* ITPR2 (123019935): inositol 1,4,5-trisphosphate receptor type 2 isoform X1 [K04959]
* ITPR3 (123030371): inositol 1,4,5-trisphosphate receptor type 3 [K04960]
* PRKCA (123033095): protein kinase C alpha type isoform X1 [K02677; EC 2.7.11.13]
* PRKCB (123034854): protein kinase C beta type isoform X1 [K19662; EC 2.7.11.13]
* PRKCG (123032105): protein kinase C gamma type isoform X1 [K19663; EC 2.7.11.13]
* PRKCD (123034075): protein kinase C delta type isoform X1 [K06068; EC 2.7.11.13]
* PRKCE (123023205): protein kinase C epsilon type [K18050; EC 2.7.11.13]
* PRKCH (123026886): protein kinase C eta type [K18051; EC 2.7.11.13]
* PRKCQ (123022578): protein kinase C theta type isoform X1 [K18052; EC 2.7.11.13]
* ARAF (123024016): serine/threonine-protein kinase A-Raf [K08845; EC 2.7.11.1]
* BRAF (123028858): serine/threonine-protein kinase B-raf isoform X1 [K04365; EC 2.7.11.1]
* RAF1 (123034069): RAF proto-oncogene serine/threonine-protein kinase [K04366; EC 2.7.11.1]
* MAP2K1 (123030795): dual specificity mitogen-activated protein kinase kinase 1 [K04368; EC 2.7.12.2]
* MAP2K2 (123017589): dual specificity mitogen-activated protein kinase kinase 2 isoform X1 [K04369; EC 2.7.12.2]
* MAPK1 (123028606): mitogen-activated protein kinase 1 [K04371; EC 2.7.11.24]
* MAPK3 (123032171): mitogen-activated protein kinase 3 [K04371; EC 2.7.11.24]
* CALD1 (123036412): caldesmon isoform X1 [K12327]
* ACTA2 (123018471): actin, aortic smooth muscle [K12313]
* ACTG2 (123016825): actin, gamma-enteric smooth muscle isoform X1 [K12315]
* PPP1R14A (123023258): protein phosphatase 1 regulatory subunit 14A [K12328]
* 123022913: serine/threonine-protein phosphatase PP1-alpha catalytic subunit-like [K06269; EC 3.1.3.16]
* PPP1CA (123027483): serine/threonine-protein phosphatase PP1-alpha catalytic subunit [K06269; EC 3.1.3.16]
* PPP1CB (123027975): serine/threonine-protein phosphatase PP1-beta catalytic subunit [K06269; EC 3.1.3.16]
* PPP1CC (123028651): serine/threonine-protein phosphatase PP1-gamma catalytic subunit isoform X1 [K06269; EC 3.1.3.16]
* PPP1R12A (123036395): protein phosphatase 1 regulatory subunit 12A isoform X1 [K06270]
* 123032013: protein phosphatase 1 regulatory subunit 12B-like isoform X1 [K12329]
* PPP1R12C (123032162): protein phosphatase 1 regulatory subunit 12C isoform X1 [K17457]
* GNA12 (123025206): guanine nucleotide-binding protein subunit alpha-12 [K04346]
* GNA13 (123033089): guanine nucleotide-binding protein subunit alpha-13 [K04639]
* ARHGEF12 (123028021): rho guanine nucleotide exchange factor 12 isoform X1 [K07532]
* ARHGEF1 (123025821): rho guanine nucleotide exchange factor 1 isoform X1 [K12330]
* ARHGEF11 (123019602): rho guanine nucleotide exchange factor 11 isoform X1 [K12331]
* 123024042: transforming protein RhoA-like [K04513]
* RHOA (123034124): transforming protein RhoA [K04513]
* ROCK1 (123020462): rho-associated protein kinase 1 isoform X1 [K04514; EC 2.7.11.39]
* ROCK2 (123017013): rho-associated protein kinase 2 isoform X1 [K17388; EC 2.7.11.39]
* 123026060: adenosine receptor A1-like [K04266]
* ADORA2A (123030327): adenosine receptor A2a [K04266]
* ADORA2B (123023579): adenosine receptor A2b [K04267]
* PTGIR (123026205): prostacyclin receptor [K04263]
* CALCA (123021383): calcitonin [K12332]
* ADM (123021413): pro-adrenomedullin [K12333]
* CALCRL (123021821): calcitonin gene-related peptide type 1 receptor isoform X1 [K04577]
* 123031906: receptor activity-modifying protein 1-like [K08447]
* RAMP2 (123031905): receptor activity-modifying protein 2 [K08448]
* RAMP3 (123035496): receptor activity-modifying protein 3 [K08449]
* GNAS (123036275): guanine nucleotide-binding protein G(s) subunit alpha isoform X1 [K04632]
* ADCY1 (123035478): adenylate cyclase type 1 isoform X1 [K08041; EC 4.6.1.1]
* ADCY2 (123029667): adenylate cyclase type 2 isoform X1 [K08042; EC 4.6.1.1]
* ADCY4 (123021770): adenylate cyclase type 4 isoform X1 [K08044; EC 4.6.1.1]
* ADCY5 (123027333): adenylate cyclase type 5 [K08045; EC 4.6.1.1]
* ADCY6 (123019207): adenylate cyclase type 6 [K08046; EC 4.6.1.1]
* ADCY7 (123022135): adenylate cyclase type 7 isoform X1 [K08047; EC 4.6.1.1]
* ADCY8 (123033688): LOW QUALITY PROTEIN: adenylate cyclase type 8 [K08048; EC 4.6.1.1]
* ADCY9 (123025128): adenylate cyclase type 9 [K08049; EC 4.6.1.1]
* PRKACB (123024633): cAMP-dependent protein kinase catalytic subunit beta isoform X1 [K04345; EC 2.7.11.11]
* PRKACA (123035427): cAMP-dependent protein kinase catalytic subunit alpha isoform X1 [K04345; EC 2.7.11.11]
* 123031064: natriuretic peptides A-like [K12334]
* 123031065: natriuretic peptides A-like [K12334]
* 123031087: natriuretic peptide GNP1 isoform X1 [K12334]
* NPR1 (123019727): atrial natriuretic peptide receptor 1 isoform X1 [K12323; EC 4.6.1.2]
* 123022423: atrial natriuretic peptide receptor 1-like [K12324; EC 4.6.1.2]
* NPR2 (123030191): atrial natriuretic peptide receptor 2 [K12324; EC 4.6.1.2]
* PRKG1 (123018460): cGMP-dependent protein kinase 1 isoform X1 [K07376; EC 2.7.11.12]
* IRAG1 (123021410): inositol 1,4,5-triphosphate receptor associated 1 isoform X1 [K12337]
* GUCY1A1 (123023812): guanylate cyclase soluble subunit alpha-1 [K12318; EC 4.6.1.2]
* GUCY1A2 (123029180): guanylate cyclase soluble subunit alpha-2 [K12318; EC 4.6.1.2]
* GUCY1B1 (123023830): guanylate cyclase soluble subunit beta-1 [K12319; EC 4.6.1.2]
* 123024697: guanylate cyclase soluble subunit beta-2-like [K12319; EC 4.6.1.2]
* 123030351: LOW QUALITY PROTEIN: guanylate cyclase soluble subunit beta-2-like [K12319; EC 4.6.1.2]

The pathway described above: Vascular smooth muscle contraction - Varanus komodoensis (Komodo dragon)
KEGG pathway vko04270
Class: Organismal Systems > Circulatory system
